DNA mismatch repair
Rattus norvegicus pathway, WikiPathways WP531
This pathway was inferred from Homo sapiens pathway WP531.gpml (WP531_r141136) with a 95.0% conversion rate.
Classified as: mismatch repair pathway; DNA repair pathway

DNA mismatch repair (MMR) is responsible for correcting mismatches and small insertions and deletions caused during replication and recombination. In eukaryotes the process of MMR is initiated by MutSalpha and MutLalpha, homologs of the E.coli proteins MutS and MutL. MutS homologs first recognize the error in DNA, and then physically interact with MutL, which activates other proteins that remove the erroneous DNA strand and synthesize a new one. 
''In vitro'' MMR requires a nick requires a preexisting nick (single-strand gap) in the DNA substrate. Similarly, it is thought that for ''in vivo'' MMR in eukaryotes, newly synthesized lagging-strand DNA transiently contains nicks (before being sealed by DNA ligase) which provides a signal that directs mismatch proofreading systems to the appropriate strandThis pathway describes the slightly different mechanisms for MMR based on the location of the nick in relation to the mismatch (5' and 3'). 

Mutations in the genes coding human MutS and MutL homologs have been linked with the Lynch syndrome, which is characterized by an increased risk of developing cancer.

This pathway is based on figure 1 from Hsieh et al (https://pubmed.ncbi.nlm.nih.gov/28356513/), with additional information from REPAIRtoire, Wikipedia and KEGG. The description was adapted from REPAIRtoire, layout is based on KEGG.

Proteins on this pathway have targeted assays available via the [CPTAC Assay Portal]https://assays.cancer.gov/available_assays?wp_id=WP531)

Interactions (the order is not curated; it follows the arrows of the diagram):
1. T; C; 5'; 5'; 3'; 3' (Rpa1, Rpa3, Rpa2) leads to T; C; 5'; 3'; 5'; 3' (Rpa1, Rpa3, Rpa2, Msh6, Msh2) (also taking part, side not shown in the drawing: ATP; with MutS (Msh6, Msh2))
2. T; C; 5'; 3'; 5'; 3' (Rpa1, Rpa3, Rpa2, Msh6, Msh2) leads to 5'; 3'; 5'; 3' (Msh6, Msh2, Pms2, Mlh1, Exo1, Pcna, Rpa1, Rpa3, Rpa2) (with Pcna, (Rfc1, Rfc2, Rfc3, Rfc4, Rfc5), MutLalpha (Pms2, Mlh1), Exo1)
3. 5'; 3'; 5'; 3' (Msh6, Msh2, Pms2, Mlh1, Exo1, Pcna, Rpa1, Rpa3, Rpa2) leads to 5'; 3'; 5'; 3' (Rpa1, Rpa3, Rpa2, Pole, Pole2, AABR07027368.1 (Pole3-ps2), Pole4, Pold1, Pold2, POLD3, Pold4) (with Pole:Pole2:AABR07027368.1 (Pole3-ps2):Pole4 complex, Pold1:Pold2:POLD3:Pold4 complex)
4. 5'; 3'; 5'; 3' (Rpa1, Rpa3, Rpa2, Pole, Pole2, AABR07027368.1 (Pole3-ps2), Pole4, Pold1, Pold2, POLD3, Pold4) leads to 5'; 3'; 5'; 3' (Lig1) (with Lig1)
5. Rpa3 inhibits Exo1
6. T; C; 5'; 5'; 3'; 3' leads to T; C; 3'; 5'; 5'; 3' (Pcna, Msh6, Msh2, Pms2, Mlh1) (also taking part, side not shown in the drawing: ATP; with MutLalpha (Pms2, Mlh1), MutS (Msh6, Msh2), Pcna)
7. T; C; 3'; 5'; 5'; 3' (Pcna, Msh6, Msh2, Pms2, Mlh1) leads to 3'; 5'; 5'; 3' (Rpa1, Rpa3, Rpa2) (with (Rpa1, Rpa3, Rpa2))
8. 3'; 5'; 5'; 3' (Rpa1, Rpa3, Rpa2) leads to 3'; 5'; 5'; 3' (Rpa1, Rpa3, Rpa2, Pcna, Pole, Pole2, AABR07027368.1 (Pole3-ps2), Pole4, Pold1, Pold2, POLD3, Pold4) (with Pold1:Pold2:POLD3:Pold4 complex, Pole:Pole2:AABR07027368.1 (Pole3-ps2):Pole4 complex)
9. 3'; 5'; 5'; 3' (Rpa1, Rpa3, Rpa2, Pcna, Pole, Pole2, AABR07027368.1 (Pole3-ps2), Pole4, Pold1, Pold2, POLD3, Pold4) leads to 5'; 3'; 5'; 3' (Lig1) (with Lig1)

Genes and proteins (23): Pole, Exo1, Pold1, Lig1, Pold2, Pold3, Pold4, Rfc1, Msh6, Msh2, Pcna, Rfc2, Rfc3, Rfc4, Rfc5, Pms2, Mlh1, Rpa1, Rpa3, Rpa2, Pole2, Pole3-ps2, Pole4

Metabolites: ATP (HMDB0000538)

Diagram labels: 3' MMR; 5' MMR; Mismatch recognition; Excision; Re-synthesis; Ligation
References:
- Iyer RR et al. (2006) DNA mismatch repair: functions and mechanisms. Chem Rev. PMID 16464007
- Hsieh P et al. (2017) The Devil is in the details for DNA mismatch repair. Proc Natl Acad Sci U S A. PMID 28356513